MapMan bin: Photosynthesis > photophosphorylation > ATP synthase complex > assembly > assembly factor (BFA3)
Species: Asparagus officinalis
Database: MapMan bin assignment (PLAZA 5.0)
Identifier: 1.1.9.3.3
Parent bin: Photosynthesis > photophosphorylation > ATP synthase complex > assembly

Genes assigned to this bin (3):
- evm.TU.AsparagusV1_07.1189.V1.1
- evm.TU.AsparagusV1_08.5.V1.1
- evm.TU.AsparagusV1_04.1328.V1.1
